Protein ubiquitination in Parastagonospora nodorum SN15

Class: Protein modification. Proteins placed by automatic annotation (unreviewed entries).

Other members. Genes: JI435_094760 (A0A7U2END9), JI435_400070 (A0A7U2ENE4), JI435_097130 (A0A7U2ENW0), JI435_003790 (A0A7U2EQ77), JI435_010450 (A0A7U2ER45), JI435_010810 (A0A7U2EUX7), JI435_156530 (A0A7U2EW69), JI435_057520 (A0A7U2EZR1), JI435_306170 (A0A7U2F2J0), JI435_031640 (A0A7U2F2V2), JI435_085570 (A0A7U2F704), JI435_091050 (A0A7U2F865), JI435_164500 (A0A7U2FB29), JI435_116290 (A0A7U2FH64), JI435_142140 (A0A7U2FHM9), JI435_159810 (A0A7U2FIE2), JI435_048350 (A0A7U2I3E1), JI435_093320 (A0A7U2I3V6), JI435_050970 (A0A7U2I565), JI435_104910 (A0A7U2I7B5)
